MapMan bin: Cell cycle organisation > cytokinesis > cell-plate formation
Species: Hordeum vulgare
Database: MapMan bin assignment (PLAZA 5.0)
Identifier: 13.4.2
Parent bin: Cell cycle organisation > cytokinesis
Child terms with annotated genes: Cell cycle organisation > cytokinesis > cell-plate formation > protein kinase (alpha-AURORA/AUR) (1); Cell cycle organisation > cytokinesis > cell-plate formation > alpha-AURORA kinase activator (TPXL2/3) (1); Cell cycle organisation > cytokinesis > cell-plate formation > SNARE cell-plate vesicle fusion complex (7); Cell cycle organisation > cytokinesis > cell-plate formation > cell-plate-SNARE assembly protein (SEC11/KEULE) (3); Cell cycle organisation > cytokinesis > cell-plate formation > cell plate maturation factor (AIR9) (1); Cell cycle organisation > cytokinesis > cell-plate formation > phragmoplastin (DRP1) (3); Cell cycle organisation > cytokinesis > cell-plate formation > phragmoplastin-interacting factor (PHIP1) (1)

Cell cycle organisation > cytokinesis > cell-plate formation > protein kinase (alpha-AURORA/AUR) (1):
- Horvu_MOREX_3H01G123900

Cell cycle organisation > cytokinesis > cell-plate formation > alpha-AURORA kinase activator (TPXL2/3) (1):
- Horvu_MOREX_7H01G067900

Cell cycle organisation > cytokinesis > cell-plate formation > SNARE cell-plate vesicle fusion complex (7):
Horvu_MOREX_4H01G070100, Horvu_MOREX_7H01G539400, Horvu_MOREX_5H01G320400, Horvu_MOREX_5H01G004600, Horvu_MOREX_4H01G429300, Horvu_MOREX_1H01G544700, Horvu_MOREX_5H01G637400

Cell cycle organisation > cytokinesis > cell-plate formation > cell-plate-SNARE assembly protein (SEC11/KEULE) (3):
Horvu_MOREX_2H01G070800 Horvu_MOREX_3H01G720500 Horvu_MOREX_6H01G276300

Cell cycle organisation > cytokinesis > cell-plate formation > cell plate maturation factor (AIR9) (1):
- Horvu_MOREX_2H01G363500

Cell cycle organisation > cytokinesis > cell-plate formation > phragmoplastin (DRP1) (3):
- Horvu_MOREX_1H01G549900
- Horvu_MOREX_4H01G048200
- Horvu_MOREX_1H01G347600

Cell cycle organisation > cytokinesis > cell-plate formation > phragmoplastin-interacting factor (PHIP1) (1):
- Horvu_MOREX_4H01G504100
